Organism: Brachypodium distachyon
Source: PlantRegMap
Method: promoter scan with the factor's binding motif, no further support

Genes with the motif in their promoter (370):
Bradi1g13166, Bradi5g22423, Bradi1g61725, Bradi4g02196, Bradi5g26531, Bradi3g18514, Bradi2g39060, Bradi3g42290, Bradi2g17911, Bradi3g53020, Bradi4g29286, Bradi4g05150, Bradi4g06720, Bradi3g11028, Bradi2g27880, Bradi2g61288, Bradi1g67090, Bradi1g21770, Bradi1g57942, Bradi1g43717, Bradi1g30440, Bradi2g42923, Bradi3g34850, Bradi1g09700, Bradi1g11630,
Bradi5g16140, Bradi2g62237, Bradi2g10530, Bradi3g10946, Bradi2g44851, Bradi4g10165, Bradi1g65433, Bradi1g17410, Bradi1g60460, Bradi1g23497, Bradi1g64155, Bradi2g11520, Bradi4g45370, Bradi4g35156, Bradi5g19690, Bradi1g77860, Bradi5g09130, Bradi1g57720, Bradi3g16377, Bradi4g32210, Bradi2g11807, Bradi2g57945, Bradi4g44860, Bradi1g77537, Bradi2g36141,
Bradi3g22420, Bradi1g46080, Bradi1g50057, Bradi4g10030, Bradi3g49061, Bradi1g09350, Bradi2g41630, Bradi4g11338, Bradi3g06916, Bradi5g14190, Bradi5g06640, Bradi2g01350, Bradi2g13205, Bradi5g04854, Bradi1g35956, Bradi5g18530, Bradi2g07227, Bradi3g20890, Bradi4g14000, Bradi3g15880, Bradi2g16320, Bradi5g27130, Bradi3g00132, Bradi2g61292, Bradi3g20130,
Bradi4g39317, Bradi5g01490, Bradi3g17810, Bradi4g24237, Bradi3g21117, Bradi1g31600, Bradi1g43950, Bradi2g24370, Bradi4g07017, Bradi5g23320, Bradi2g58691, Bradi4g40903, Bradi3g22635, Bradi4g07080, Bradi1g74330, Bradi5g07435, Bradi3g30017, Bradi3g19170, Bradi4g01185, Bradi2g31565, Bradi4g13917, Bradi4g07735, Bradi1g38112, Bradi2g41848, Bradi2g33858,
Bradi1g57350, Bradi1g46675, Bradi4g39350, Bradi2g03657, Bradi1g50490, Bradi1g08873, Bradi3g37910, Bradi2g13367, Bradi1g54830, Bradi2g05620, Bradi3g31967, Bradi4g21990, Bradi3g17776, Bradi4g19220, Bradi3g05203, Bradi4g36127, Bradi3g31490, Bradi4g26056, Bradi3g35080, Bradi5g19095, Bradi1g09690, Bradi5g17890, Bradi4g43481, Bradi1g34519, Bradi2g25240,
Bradi5g21440, Bradi1g07303, Bradi1g17210, Bradi2g61528, Bradi2g62200, Bradi1g20300, Bradi3g07637, Bradi1g08157, Bradi3g20030, Bradi5g22280, Bradi3g18960, Bradi1g53450, Bradi1g64841, Bradi2g15370, Bradi2g26720, Bradi1g14030, Bradi2g58040, Bradi4g02890, Bradi1g01860, Bradi2g61296, Bradi2g52977, Bradi1g61590, Bradi2g40720, Bradi2g42920, Bradi2g21060,
Bradi1g43447, Bradi5g07140, Bradi2g08460, Bradi1g26382, Bradi3g10037, Bradi1g76120, Bradi3g41400, Bradi4g31063, Bradi2g54160, Bradi3g28720, Bradi3g55880, Bradi3g36640, Bradi3g58103, Bradi2g40770, Bradi2g35130, Bradi2g46980, Bradi3g21370, Bradi5g12100, Bradi3g18271, Bradi3g01250, Bradi1g42520, Bradi2g43857, Bradi4g26050, Bradi4g27240, Bradi2g30475,
Bradi3g10235, Bradi1g65040, Bradi4g42550, Bradi2g17540, Bradi4g04340, Bradi1g52580, Bradi2g03108, Bradi1g63460, Bradi3g31850, Bradi2g42421, Bradi1g60106, Bradi1g54227, Bradi3g57367, Bradi1g66700, Bradi4g39630, Bradi5g15270, Bradi3g36040, Bradi2g12247, Bradi4g39613, Bradi2g09280, Bradi1g13380, Bradi3g12880, Bradi3g37750, Bradi3g19370, Bradi2g04025,
Bradi4g04251, Bradi1g38760, Bradi1g61220, Bradi1g46083, Bradi3g21610, Bradi2g37980, Bradi5g25740, Bradi3g18256, Bradi1g39621, Bradi2g43890, Bradi3g34615, Bradi2g46410, Bradi5g07210, Bradi5g13290, Bradi2g46490, Bradi5g05152, Bradi2g58616, Bradi1g72770, Bradi3g33373, Bradi1g61000, Bradi2g43190, Bradi4g38470, Bradi3g17790, Bradi1g28136, Bradi1g63480,
Bradi2g56682, Bradi1g51430, Bradi3g08900, Bradi4g40280, Bradi4g09880, Bradi1g22460, Bradi5g20074, Bradi3g19330, Bradi5g19831, Bradi4g10655, Bradi1g36730, Bradi5g14137, Bradi3g34590, Bradi5g26300, Bradi1g24347, Bradi5g22410, Bradi2g23300, Bradi4g39710, Bradi1g64180, Bradi5g11980, Bradi3g54920, Bradi1g64310, Bradi3g32885, Bradi4g34195, Bradi1g62857,
Bradi4g05630, Bradi1g18700, Bradi1g41907, Bradi4g41717, Bradi4g33717, Bradi2g47103, Bradi5g15889, Bradi3g46830, Bradi2g49300, Bradi1g57222, Bradi1g31380, Bradi5g06390, Bradi3g03420, Bradi1g61210, Bradi3g21380, Bradi4g09622, Bradi3g56757, Bradi3g11250, Bradi1g26190, Bradi1g69600, Bradi1g70000, Bradi4g40920, Bradi2g08200, Bradi2g25520, Bradi1g53310,
Bradi1g46223, Bradi2g13986, Bradi2g54570, Bradi1g17590, Bradi4g08025, Bradi5g19727, Bradi5g23964, Bradi2g03374, Bradi3g04681, Bradi3g42745, Bradi4g05210, Bradi2g49792, Bradi4g06141, Bradi1g16208, Bradi3g59496, Bradi2g19913, Bradi3g33287, Bradi4g14953, Bradi5g08790, Bradi4g28590, Bradi1g10590, Bradi3g07390, Bradi4g02176, Bradi5g18047, Bradi3g08240,
Bradi3g32243, Bradi1g44900, Bradi3g34120, Bradi1g77510, Bradi3g46220, Bradi5g26217, Bradi3g29300, Bradi5g12127, Bradi1g67081, Bradi3g40280, Bradi4g25650, Bradi3g42690, Bradi3g28995, Bradi2g21120, Bradi5g05206, Bradi3g31690, Bradi4g14697, Bradi2g00627, Bradi1g71890, Bradi3g51660, Bradi5g13320, Bradi1g60450, Bradi4g03135, Bradi3g20440, Bradi4g02482,
Bradi3g30721, Bradi3g21020, Bradi2g41702, Bradi3g20103, Bradi1g34920, Bradi3g18800, Bradi2g08380, Bradi2g44852, Bradi3g41393, Bradi4g17304, Bradi5g07180, Bradi1g02900, Bradi2g51350, Bradi3g04090, Bradi5g07755, Bradi4g37811, Bradi5g00700, Bradi3g35300, Bradi2g56220, Bradi1g66890, Bradi4g24712, Bradi2g04626, Bradi4g08230, Bradi3g58960, Bradi4g07145,
Bradi3g34010, Bradi4g07541, Bradi2g04193, Bradi2g19109, Bradi3g18640, Bradi3g07270, Bradi5g26370, Bradi3g30723, Bradi1g60756, Bradi4g09875, Bradi3g35067, Bradi4g41140, Bradi3g44960, Bradi2g22680, Bradi4g37192, Bradi5g20997, Bradi4g34060, Bradi1g55250, Bradi1g44620, Bradi2g11370

Regulon: Bradi5g13041 targets
